External stimuli response > pathogen > effector-triggered immunity (ETI) network > RIN4-RPM1 immune signalling
Micromonas commoda, MapMan bin assignment (PLAZA 5.0)

Identifier: 26.9.2.2
Parent bin: External stimuli response > pathogen > effector-triggered immunity (ETI) network
Child terms with annotated genes: External stimuli response > pathogen > effector-triggered immunity (ETI) network > RIN4-RPM1 immune signalling > RIN4-regulatory factor (GCN4) (1)

External stimuli response > pathogen > effector-triggered immunity (ETI) network > RIN4-RPM1 immune signalling > RIN4-regulatory factor (GCN4) (1):
- MCO03G023
